Organism: Hoeflea marina. Proteins placed by automatic annotation (unreviewed entries).

Sub-pathway: (S)-malate from isocitrate
Step 2 of 2: malate synthase (EC 2.3.3.9). Genes: glcB (DFR52_103698, A0A317PPX5)
  glyoxylate + acetyl-CoA + H2O = (S)-malate + CoA + H(+) [RHEA:18181]

Pathway: glyoxylate cycle (carbohydrate metabolism) in Hoeflea marina.
